AMP biosynthesis via salvage pathway in Labedella phragmitis

Class: Purine metabolism. Proteins placed by automatic annotation (unreviewed entries).

Sub-pathway: AMP from ADP
Step 1 of 1: adenylate kinase (EC 2.7.4.3). Genes: adk (ELQ90_11595, A0A3S3Z6Z8)
  AMP + ATP = 2 ADP [RHEA:12973]

Sub-pathway: AMP from adenine
Step 1 of 1: adenine phosphoribosyltransferase (EC 2.4.2.7). Genes: apt (ELQ90_13110, A0A3S3Z6G7)
  AMP + diphosphate = 5-phospho-alpha-D-ribose 1-diphosphate + adenine [RHEA:16609]
